# Pentose phosphate pathway - Faecalibacterium wellingii
KEGG pathway fah00030
Organism: Faecalibacterium wellingii (Prokaryotes > Bacteria > Clostridia > Faecalibacterium)
The steps and any description are KEGG's general ones. This genome's genes are matched to them by orthology.
Only part of this genome's gene assignments is listed here.
Class: Metabolism > Carbohydrate metabolism

The pentose phosphate pathway is a process of glucose turnover that produces NADPH as reducing equivalents and pentoses as essential parts of nucleotides. There are two different phases in the pathway. One is irreversible oxidative phase in which glucose-6P is converted to ribulose-5P by oxidative decarboxylation, and NADPH is generated. The other is reversible non-oxidative phase in which phosphorylated sugars are interconverted to generate xylulose-5P, ribulose-5P, and ribose-5P. Phosphoribosyl pyrophosphate (PRPP) formed from ribose-5P is an activated compound used in the biosynthesis of histidine and purine/pyrimidine nucleotides. This pathway map also shows the Entner-Doudoroff pathway where 6-P-gluconate is dehydrated and then cleaved into pyruvate and glyceraldehyde-3P.

Formaldehyde assimilation, ribulose monophosphate pathway (module M00345, partly present):
1) D-Ribulose 5-phosphate + Formaldehyde <=> D-arabino-Hex-3-ulose 6-phosphate. Reaction R05338.
2) D-arabino-Hex-3-ulose 6-phosphate <=> D-Fructose 6-phosphate. Reaction R05339.
3) D-Fructose 6-phosphate => D-Fructose 1,6-bisphosphate. ATP + D-Fructose 6-phosphate <=> ADP + D-Fructose 1,6-bisphosphate (R00756, EC 2.7.1.11). Catalysed by 6-phosphofructokinase 1: pfkA (MTP37_06735).
4) D-Fructose 1,6-bisphosphate <=> D-Glyceraldehyde 3-phosphate. D-Fructose 1,6-bisphosphate <=> Glycerone phosphate + D-Glyceraldehyde 3-phosphate (R01068, EC 4.1.2.13). Catalysed by fructose-bisphosphate aldolase, class II: fba (MTP37_11105).

Further reactions:
  D-Ribulose 5-phosphate <=> D-Xylulose 5-phosphate (R01529, EC 5.1.3.1). Catalysed by ribulose-phosphate 3-epimerase: rpe (MTP37_12525).
  D-Ribulose 5-phosphate <=> D-Ribose 5-phosphate. D-Ribose 5-phosphate <=> D-Ribulose 5-phosphate (R01056, EC 5.3.1.6). Catalysed by ribose 5-phosphate isomerase B: rpiB (MTP37_02555).
  2-Dehydro-3-deoxy-6-phospho-D-gluconate <=> D-Glyceraldehyde 3-phosphate + Pyruvate (R05605, EC 4.1.2.14). Catalysed by 2-dehydro-3-deoxyphosphogluconate aldolase / (4S)-4-hydroxy-2-oxoglutarate aldolase: eda (MTP37_11445).
  2-Dehydro-3-deoxy-D-gluconate => 2-Dehydro-3-deoxy-6-phospho-D-gluconate. ATP + 2-Dehydro-3-deoxy-D-gluconate <=> ADP + 2-Dehydro-3-deoxy-6-phospho-D-gluconate (R01541, EC 2.7.1.45). Catalysed by 2-dehydro-3-deoxygluconokinase: MTP37_11450.
  2-Deoxy-D-ribose 5-phosphate <=> D-Glyceraldehyde 3-phosphate. 2-Deoxy-D-ribose 5-phosphate <=> D-Glyceraldehyde 3-phosphate + Acetaldehyde (R01066, EC 4.1.2.4). Catalysed by deoxyribose-phosphate aldolase: deoC (MTP37_02735).
